Path2Models BMID000000140938: Sesquiterpenoid and triterpenoid biosynthesis
Organism: Paramecium tetraurelia strain d4-2
1 reaction and 1 gene.
The model assigns no subsystems; reactions are grouped by the KEGG pathway of their KEGG reaction, so a group may be only a fragment of its pathway. Arrows are two-way because the pipeline did not curate directions.

1. squalene mutase (cyclizing), EC 4.2.1.129, 5.4.99.17
   H2O + squalene <-> hopan-22-ol  (intracellular)
   Genes: GSPATT00022597001